Organism: Caballeronia arvi. Proteins placed by automatic annotation (unreviewed entries).

Sub-pathway: protein N(6)-(lipoyl)lysine from octanoyl-[acyl-carrier-protein]
Step 1 of 2: lipoyl(octanoyl) transferase (EC 2.3.1.181). Genes: lipB (AWB74_02678, A0A158ILA9)
  octanoyl-[ACP] + L-lysyl-[protein] = N(6)-octanoyl-L-lysyl-[protein] + holo-[ACP] + H(+) [RHEA:17665]
Step 2 of 2: lipoyl synthase (EC 2.8.1.8). Genes: lipA (AWB74_02679, A0A158ILM8)
  [[Fe-S] cluster scaffold protein carrying a second [4Fe-4S](2+) cluster] + N(6)-octanoyl-L-lysyl-[protein] + 2 oxidized [2Fe-2S]-[ferredoxin] + 2 S-adenosyl-L-methionine + 4 H(+) = [[Fe-S] cluster scaffold protein] + N(6)-[(R)-dihydrolipoyl]-L-lysyl-[protein] + 4 Fe(3+) + 2 hydrogen sulfide + 2 5'-deoxyadenosine + 2 L-methionine + 2 reduced [2Fe-2S]-[ferredoxin] [RHEA:16585]

Pathway: protein lipoylation via endogenous pathway (protein modification) in Caballeronia arvi.
